# Vesicle trafficking > Golgi-ER retrograde trafficking > vesicle tethering > COG tethering complex

Organism: Lolium perenne
Source: MapMan bin assignment (PLAZA 5.0)

Vesicle trafficking > Golgi-ER retrograde trafficking > vesicle tethering > COG tethering complex > component COG1 (1):
V3.Lp_chr3_0G19470

Vesicle trafficking > Golgi-ER retrograde trafficking > vesicle tethering > COG tethering complex > component COG2 (2):
V3.Lp_chr2_0G24196, V3.Lp_chr4_0G990

Vesicle trafficking > Golgi-ER retrograde trafficking > vesicle tethering > COG tethering complex > component COG3 (1):
V3.Lp_chr3_0G20966

Vesicle trafficking > Golgi-ER retrograde trafficking > vesicle tethering > COG tethering complex > component COG6 (1):
V3.Lp_chr4_0G29506

Vesicle trafficking > Golgi-ER retrograde trafficking > vesicle tethering > COG tethering complex > component COG7 (1):
- V3.Lp_chr7_0.1G11390

Vesicle trafficking > Golgi-ER retrograde trafficking > vesicle tethering > COG tethering complex > component COG8 (1):
V3.Lp_chr5_0G4880

Identifier: 22.2.3.1
Parent bin: Vesicle trafficking > Golgi-ER retrograde trafficking > vesicle tethering
Child terms with annotated genes: Vesicle trafficking > Golgi-ER retrograde trafficking > vesicle tethering > COG tethering complex > component COG1 (1); Vesicle trafficking > Golgi-ER retrograde trafficking > vesicle tethering > COG tethering complex > component COG2 (2); Vesicle trafficking > Golgi-ER retrograde trafficking > vesicle tethering > COG tethering complex > component COG3 (1); Vesicle trafficking > Golgi-ER retrograde trafficking > vesicle tethering > COG tethering complex > component COG6 (1); Vesicle trafficking > Golgi-ER retrograde trafficking > vesicle tethering > COG tethering complex > component COG7 (1); Vesicle trafficking > Golgi-ER retrograde trafficking > vesicle tethering > COG tethering complex > component COG8 (1)
